Organism: Lactococcus hircilactis. Proteins placed by automatic annotation (unreviewed entries).

Member: galactokinase (EC 2.7.1.6). Genes: galK (GHI93_08540, A0A7X1Z8V6)
  alpha-D-galactose + ATP = alpha-D-galactose 1-phosphate + ADP + H(+) [RHEA:13553]
Member: UDP-glucose--hexose-1-phosphate uridylyltransferase (EC 2.7.7.12). Genes: galT (GHI93_08550, A0A7X1ZBC5)
  alpha-D-galactose 1-phosphate + UDP-alpha-D-glucose = alpha-D-glucose 1-phosphate + UDP-alpha-D-galactose [RHEA:13989]
Member: UDP-glucose 4-epimerase (EC 5.1.3.2). Genes: galE (GHI93_08555, A0A7X1ZAW4)
  UDP-alpha-D-glucose = UDP-alpha-D-galactose [RHEA:22168]

Pathway: galactose metabolism (carbohydrate metabolism) in Lactococcus hircilactis.
